A KEGG organism pathway
Organism: Methanosarcina barkeri MS (Prokaryotes > Archaea > Methanobacteriota > Methanosarcina)
Projected from a reference pathway through KEGG orthologs, so not all of it need apply to this organism.

Reaction sequence 1 (genes listed for only part of it)
(1) D-Galactose => alpha-D-Galactose. Reaction R10619. No gene is listed for this step.
(2) alpha-D-Galactose => alpha-D-Galactose 1-phosphate. Reaction R01092. No gene is listed for this step.
(3) alpha-D-Galactose 1-phosphate + UDP-glucose <=> UDP-alpha-D-galactose + D-Glucose 1-phosphate. UDP-glucose + alpha-D-Galactose 1-phosphate <=> D-Glucose 1-phosphate + UDP-alpha-D-galactose (R00955, EC 2.7.7.12). Catalysed by UDPglucose--hexose-1-phosphate uridylyltransferase: MSBRM_2657.
(4) UDP-alpha-D-galactose <=> UDP-glucose. UDP-glucose <=> UDP-alpha-D-galactose (R00291, EC 5.1.3.2). Catalysed by UDP-glucose 4-epimerase: MSBRM_3376.

Further reactions
- D-Glucose 1-phosphate <=> UDP-glucose. UTP + D-Glucose 1-phosphate <=> Diphosphate + UDP-glucose (R00289, EC 2.7.7.9). Catalysed by UTP--glucose-1-phosphate uridylyltransferase: MSBRM_1436, MSBRM_3375.
- D-Glucose 1-phosphate <=> alpha-D-Glucose 6-phosphate (R00959, EC 5.4.2.2). Catalysed by phosphomannomutase / phosphoglucomutase: MSBRM_0324, MSBRM_2207.

This pathway is Galactose metabolism - Methanosarcina barkeri MS.
KEGG pathway mby00052
Class: Metabolism > Carbohydrate metabolism
